A KEGG organism pathway
Organism: Amycolatopsis sp. YIM 10 (Prokaryotes > Bacteria > Actinomycetota > Amycolatopsis)
Projected from a reference pathway through KEGG orthologs, so not all of it need apply to this organism.

## Reactions
UDP-N-acetyl-alpha-D-glucosamine => UDP-N-acetyl-3-(1-carboxyvinyl)-D-glucosamine. Phosphoenolpyruvate + UDP-N-acetyl-alpha-D-glucosamine <=> UDP-N-acetyl-3-(1-carboxyvinyl)-D-glucosamine + Orthophosphate (R00660, EC 2.5.1.7). Catalysed by UDP-N-acetylglucosamine 1-carboxyvinyltransferase: murA (YIM_06425).
UDP-N-acetyl-3-(1-carboxyvinyl)-D-glucosamine => UDP-N-acetylmuramate. UDP-N-acetylmuramate + NAD+ <=> UDP-N-acetyl-3-(1-carboxyvinyl)-D-glucosamine + NADH + H+ (R03191, EC 1.3.1.98). Catalysed by UDP-N-acetylmuramate dehydrogenase: murB (YIM_45480).
UDP-N-acetylmuramate => UDP-N-acetylmuramoyl-L-alanine. ATP + UDP-N-acetylmuramate + L-Alanine <=> ADP + Orthophosphate + UDP-N-acetylmuramoyl-L-alanine (R03193, EC 6.3.2.8). Catalysed by UDP-N-acetylmuramate--alanine ligase: murC (YIM_13905).
UDP-N-acetylmuramoyl-L-alanine => UDP-N-acetylmuramoyl-L-alanyl-D-glutamate. ATP + UDP-N-acetylmuramoyl-L-alanine + D-Glutamate <=> ADP + Orthophosphate + UDP-N-acetylmuramoyl-L-alanyl-D-glutamate (R02783, EC 6.3.2.9). Catalysed by UDP-N-acetylmuramoylalanine--D-glutamate ligase: murD (YIM_13890).
UDP-N-acetylmuramoyl-L-alanyl-gamma-D-glutamyl-L-lysine + D-Alanyl-D-alanine => UDPMurNAc(oyl-L-Ala-D-gamma-Glu-L-Lys-D-Ala-D-Ala). ATP + UDP-N-acetylmuramoyl-L-alanyl-gamma-D-glutamyl-L-lysine + D-Alanyl-D-alanine <=> ADP + Orthophosphate + UDPMurNAc(oyl-L-Ala-D-gamma-Glu-L-Lys-D-Ala-D-Ala) (R04573, EC 6.3.2.10). Catalysed by UDP-N-acetylmuramoyl-tripeptide--D-alanyl-D-alanine ligase: murF (YIM_13880).
UDPMurNAc(oyl-L-Ala-D-gamma-Glu-L-Lys-D-Ala-D-Ala) + di-trans,poly-cis-Undecaprenyl phosphate => MurAc(oyl-L-Ala-D-gamma-Glu-L-Lys-D-Ala-D-Ala)-diphospho-undecaprenol. UDPMurNAc(oyl-L-Ala-D-gamma-Glu-L-Lys-D-Ala-D-Ala) + di-trans,poly-cis-Undecaprenyl phosphate <=> UMP + MurAc(oyl-L-Ala-D-gamma-Glu-L-Lys-D-Ala-D-Ala)-diphospho-undecaprenol (R05629, EC 2.7.8.13). Catalysed by phospho-N-acetylmuramoyl-pentapeptide-transferase: mraY (YIM_13885).
MurAc(oyl-L-Ala-D-gamma-Glu-L-Lys-D-Ala-D-Ala)-diphospho-undecaprenol => Undecaprenyl-diphospho-N-acetylmuramoyl-(N-acetylglucosamine)-L-alanyl-gamma-D-glutamyl-L-lysyl-D-alanyl-D-alanine. MurAc(oyl-L-Ala-D-gamma-Glu-L-Lys-D-Ala-D-Ala)-diphospho-undecaprenol + UDP-N-acetyl-alpha-D-glucosamine <=> Undecaprenyl-diphospho-N-acetylmuramoyl-(N-acetylglucosamine)-L-alanyl-gamma-D-glutamyl-L-lysyl-D-alanyl-D-alanine + UDP (R05662, EC 2.4.1.227). Catalysed by UDP-N-acetylglucosamine--N-acetylmuramyl-(pentapeptide) pyrophosphoryl-undecaprenol N-acetylglucosamine transferase: murG1 (YIM_13900), murG2 (YIM_36550).
UDP-N-acetylmuramoyl-L-alanyl-D-glutamate => UDP-N-acetylmuramoyl-L-alanyl-gamma-D-glutamyl-meso-2,6-diaminopimelate. ATP + UDP-N-acetylmuramoyl-L-alanyl-D-glutamate + meso-2,6-Diaminoheptanedioate <=> ADP + Orthophosphate + UDP-N-acetylmuramoyl-L-alanyl-gamma-D-glutamyl-meso-2,6-diaminopimelate (R02788, EC 6.3.2.13). Catalysed by UDP-N-acetylmuramoyl-L-alanyl-D-glutamate--2,6-diaminopimelate ligase: murE (YIM_13875).
UDP-N-acetylmuramoyl-L-alanyl-gamma-D-glutamyl-meso-2,6-diaminopimelate + D-Alanyl-D-alanine => UDP-N-acetylmuramoyl-L-alanyl-D-glutamyl-6-carboxy-L-lysyl-D-alanyl-D-alanine. ATP + UDP-N-acetylmuramoyl-L-alanyl-gamma-D-glutamyl-meso-2,6-diaminopimelate + D-Alanyl-D-alanine <=> ADP + Orthophosphate + UDP-N-acetylmuramoyl-L-alanyl-D-glutamyl-6-carboxy-L-lysyl-D-alanyl-D-alanine (R04617, EC 6.3.2.10). Catalysed by UDP-N-acetylmuramoyl-tripeptide--D-alanyl-D-alanine ligase: murF.
UDP-N-acetylmuramoyl-L-alanyl-D-glutamyl-6-carboxy-L-lysyl-D-alanyl-D-alanine + di-trans,poly-cis-Undecaprenyl phosphate => Undecaprenyl-diphospho-N-acetylmuramoyl-L-alanyl-D-glutamyl-meso-2,6-diaminopimeloyl-D-alanyl-D-alanine. UDP-N-acetylmuramoyl-L-alanyl-D-glutamyl-6-carboxy-L-lysyl-D-alanyl-D-alanine + di-trans,poly-cis-Undecaprenyl phosphate <=> UMP + Undecaprenyl-diphospho-N-acetylmuramoyl-L-alanyl-D-glutamyl-meso-2,6-diaminopimeloyl-D-alanyl-D-alanine (R05630, EC 2.7.8.13). Catalysed by phospho-N-acetylmuramoyl-pentapeptide-transferase: mraY.
Undecaprenyl-diphospho-N-acetylmuramoyl-L-alanyl-D-glutamyl-meso-2,6-diaminopimeloyl-D-alanyl-D-alanine => Undecaprenyl-diphospho-N-acetylmuramoyl-(N-acetylglucosamine)-L-alanyl-D-glutamyl-meso-2,6-diaminopimeloyl-D-alanyl-D-alanine. Undecaprenyl-diphospho-N-acetylmuramoyl-L-alanyl-D-glutamyl-meso-2,6-diaminopimeloyl-D-alanyl-D-alanine + UDP-N-acetyl-alpha-D-glucosamine <=> Undecaprenyl-diphospho-N-acetylmuramoyl-(N-acetylglucosamine)-L-alanyl-D-glutamyl-meso-2,6-diaminopimeloyl-D-alanyl-D-alanine + UDP (R05032, EC 2.4.1.227). Catalysed by UDP-N-acetylglucosamine--N-acetylmuramyl-(pentapeptide) pyrophosphoryl-undecaprenol N-acetylglucosamine transferase: murG1, murG2.
UDP-N-acetyl-3-(1-carboxyvinyl)-D-glucosamine => UDP-N-acetylmuramate. UDP-N-acetylmuramate + NADP+ <=> UDP-N-acetyl-3-(1-carboxyvinyl)-D-glucosamine + NADPH + H+ (R03192, EC 1.3.1.98). Catalysed by UDP-N-acetylmuramate dehydrogenase: murB.
D-Alanine <=> D-Alanyl-D-alanine. ATP + 2 D-Alanine <=> ADP + Orthophosphate + D-Alanyl-D-alanine (R01150, EC 6.3.2.4). Catalysed by D-alanine-D-alanine ligase: ddl2 (YIM_48250), ddl1 (YIM_10210).
trans,trans-Farnesyl diphosphate => di-trans,poly-cis-Undecaprenyl diphosphate. trans,trans-Farnesyl diphosphate + 8 Isopentenyl diphosphate <=> di-trans,poly-cis-Undecaprenyl diphosphate + 8 Diphosphate (R06447, EC 2.5.1.31). Catalysed by undecaprenyl diphosphate synthase: uppS2 (YIM_38140).
di-trans,poly-cis-Undecaprenyl diphosphate => di-trans,poly-cis-Undecaprenyl phosphate. di-trans,poly-cis-Undecaprenyl diphosphate + H2O <=> di-trans,poly-cis-Undecaprenyl phosphate + Orthophosphate (R05627, EC 3.6.1.27). Catalysed by undecaprenyl-diphosphatase: uppP (YIM_24265).

## Other genes on the map
pbpB (YIM_35640): Penicillin-binding protein PbpB [K03587; EC 3.4.16.4]
pbpA1 (YIM_00185): Penicillin-binding protein A [K05364]
dacF (YIM_43375): D-alanyl-D-alanine carboxypeptidase DacF precursor [K07258; EC 3.4.16.4]
dacB (YIM_02585): D-alanyl-D-alanine carboxypeptidase DacB precursor [K07259; EC 3.4.16.4, 3.4.21.-]
vanYB1 (YIM_36565): D-alanyl-D-alanine carboxypeptidase [K07260; EC 3.4.17.14]
vanYB2 (YIM_39210): D-alanyl-D-alanine carboxypeptidase [K07260; EC 3.4.17.14]

Name of this pathway: Peptidoglycan biosynthesis - Amycolatopsis sp. YIM 10
KEGG pathway amyy00550
Class: Metabolism > Glycan biosynthesis and metabolism

Peptidoglycan is a macromolecule made of long aminosugar strands cross-linked by short peptides. It forms the cell wall in bacteria surrounding the cytoplasmic membrane. The glycan strands are typically comprised of repeating N-acetylglucosamine (GlcNAc) and N-acetylmuramic acid (MurNAc) disaccharides. Each MurNAc is linked to a peptide of three to five amino acid residues. Disaccharide subunits are first assembled on the cytoplasmic side of the bacterial membrane on a polyisoprenoid anchor (lipid I and II). Polymerization of disaccharide subunits by transglycosylases and cross-linking of glycan strands by transpeptidases occur on the other side of the membrane. Bacterial cell wall biosynthesis inhibitors form a major class of antibiotics.
